Organism: Mus musculus (translated from human by orthology)
Evidence: text mining, prediction, high-throughput screens or automatic expansion of pathway diagrams; not curated as such by hand

Text-mined or predicted regulation:
1. Runx1 regulates transcription of [this gene product] [PAZAR, DoRothEA confidence D; PMID 20019798]
2. Transcription factors without a cited paper, each regulates transcription of [this gene product]: Ctcf, Egr1, Ets1, Foxa1, Tal1, Tfap2c [PAZAR, DoRothEA confidence D]

Target: Ighv1-7
Identifier: A0A075B5T7